Organism: Blastocystis hominis. Proteins placed by automatic annotation (unreviewed entries).

Other members. Genes: GSBLH_T00000424001 (D8LW45)

Pathway: polypeptide chain elongation (protein biosynthesis) in Blastocystis hominis.
